Organism: Solanum tuberosum
Source: MapMan bin assignment (Mercator4 v7, UniTato)

Genes assigned to this bin (2):
- Soltu.DM.05G021870
- Soltu.DM.04G021800

MapMan bin: 27 > 6 > 1 > 1 > 2
Identifier: 27.6.1.1.2
Parent bin: Multi-process regulation > phosphoinositide signalling > inositol phosphate homeostasis > lipid-independent inositol phosphate biosynthesis
